Organism: Homo sapiens
Evidence: text mining, prediction, high-throughput screens or automatic expansion of pathway diagrams; not curated as such by hand

Text-mined or predicted regulation:
1. Transcription factors without a cited paper, each regulates transcription of [this gene product]: CTCF, E2F1, HNF4A, ZNF263 [PAZAR, DoRothEA confidence D]; EGR1 [ENCODE-proximal, PAZAR, DoRothEA confidence D]; HMGN3, JUN, RAD21, SMC3, ZBTB7A [ENCODE-proximal]

Target: VWA7
Identifier: Q9Y334
Protein name: von Willebrand factor A domain-containing protein 7